# Glycerolipid metabolism - Harmonia axyridis (harlequin ladybird)
KEGG pathway haxr00561
Organism: Harmonia axyridis (harlequin ladybird) (Eukaryotes > Animals > Insects > Coleoptera)
Derived from the reference map by orthology, which does not show that the pathway is active here.
Only part of this genome's gene assignments is listed here.
Class: Metabolism > Lipid metabolism

Triacylglycerol biosynthesis (module M00089, complete in this genome)
(1) sn-Glycerol 3-phosphate => 1-Acyl-sn-glycerol 3-phosphate. sn-Glycerol 3-phosphate + Acyl-CoA <=> 1-Acyl-sn-glycerol 3-phosphate + CoA (R00851, EC 2.3.1.15). Catalysed by glycerol-3-phosphate O-acyltransferase 1/2: mino (123679997).
(2) 1-Acyl-sn-glycerol 3-phosphate => Phosphatidate. Phosphatidate + CoA <=> 1-Acyl-sn-glycerol 3-phosphate + Acyl-CoA (R02241, EC 2.3.1.51). Catalysed by lysophosphatidate acyltransferase: 123675236; lysophospholipid acyltransferase 1/2: oys (123676795).
(3) Phosphatidate => 1,2-Diacyl-sn-glycerol. Phosphatidate + H2O <=> 1,2-Diacyl-sn-glycerol + Orthophosphate (R02239, EC 3.1.3.4). Catalysed by phospholipid phosphatase: 123679821; phosphatidate phosphatase LPIN: Lpin (123673280); diacylglycerol diphosphate phosphatase / phosphatidate phosphatase: 123675714.
(4) 1,2-Diacyl-sn-glycerol => Triacylglycerol. Triacylglycerol + CoA <=> 1,2-Diacyl-sn-glycerol + Acyl-CoA (R02251, EC 2.3.1.20). Catalysed by diacylglycerol O-acyltransferase 1: mdy (123677488).

Acylglycerol degradation (module M00098, complete in this genome)
(1) Triacylglycerol => 1,2-Diacyl-sn-glycerol. Triacylglycerol + H2O <=> 1,2-Diacyl-sn-glycerol + Fatty acid (R02250, EC 3.1.1.3). Catalysed by pancreatic triacylglycerol lipase: 123679822, 123681374; patatin-like phospholipase domain-containing protein 2: 123683804.
(2) 1,2-Diacyl-sn-glycerol => 1-Acylglycerol. 1,2-Diacyl-sn-glycerol + H2O <=> 1-Acylglycerol + Fatty acid (R02687, EC 3.1.1.3). Catalysed by pancreatic triacylglycerol lipase: 123679822, 123681374; patatin-like phospholipase domain-containing protein 2: 123683804.
(3) 1-Acylglycerol => Glycerol. 1-Acylglycerol + H2O <=> Glycerol + Fatty acid (R01351, EC 3.1.1.23). Catalysed by abhydrolase domain-containing protein 16A: 123672664.

Further reactions
Glycerol => sn-Glycerol 3-phosphate. ATP + Glycerol <=> ADP + sn-Glycerol 3-phosphate (R00847, EC 2.7.1.30). Catalysed by glycerol kinase: Gk1 (123672870).
1-Acylglycerol => 1-Acyl-sn-glycerol 3-phosphate. ATP + 1-Acylglycerol <=> ADP + 1-Acyl-sn-glycerol 3-phosphate (R02757, EC 2.7.1.94). Catalysed by acylglycerol kinase: Mulk (123688894).
1-Acylglycerol => 1,2-Diacyl-sn-glycerol. Acyl-CoA + 1-Acylglycerol <=> CoA + 1,2-Diacyl-sn-glycerol (R03755, EC 2.3.1.22). Catalysed by 2-acylglycerol O-acyltransferase 1: 123676529; DGAT1/2-independent enzyme synthesizing storage lipids: 123688777.
1,2-Diacyl-sn-glycerol => Phosphatidate. ATP + 1,2-Diacyl-sn-glycerol <=> ADP + Phosphatidate (R02240, EC 2.7.1.107). Catalysed by diacylglycerol kinase (ATP): 123678788, rdgA (123682060), Dgkepsilon (123682130).
1-Acylglycerol => 1,2-Diacyl-sn-glycerol. 2,3-Dehydroacyl-CoA + 1-Acylglycerol <=> CoA + 1,2-Diacyl-sn-glycerol (R03756, EC 2.3.1.22). Catalysed by 2-acylglycerol O-acyltransferase 1: 123676529; DGAT1/2-independent enzyme synthesizing storage lipids: 123688777.
Glycerol <=> D-Glyceraldehyde. Glycerol + NAD+ <=> D-Glyceraldehyde + NADH + H+ (R01036, EC 1.1.1.21). Catalysed by aldehyde reductase: 123675816.
D-Glyceraldehyde <=> D-Glycerate. D-Glyceraldehyde + NAD+ + H2O <=> D-Glycerate + NADH + H+ (R01752, EC 1.2.1.3). Catalysed by aldehyde dehydrogenase (NAD+): 123675514, 123681657, 123682976, 123687641; aldehyde dehydrogenase family 7 member A1: Aldh7A1 (123675987).
D-Glycerate => 2-Phospho-D-glycerate. D-Glycerate + ATP <=> 2-Phospho-D-glycerate + ADP (R08572, EC 2.7.1.165). Catalysed by glycerate 2-kinase: 123684098.
Glycerol <=> D-Glyceraldehyde. Glycerol + NADP+ <=> D-Glyceraldehyde + NADPH + H+ (R01041, EC 1.1.1.2, 1.1.1.21). Catalysed by alcohol dehydrogenase (NADP+): 123670668; aldehyde reductase: 123675816.

Modules complete in this genome
Acylglycerol degradation (M00098)
Triacylglycerol biosynthesis (M00089)
